Organism: Oceanithermus profundus DSM 14977, genome GCF_000183745.1 (Deinococcota); 11 of 11 orthologous groups of one pathway present.

- MurA, UDP-N-acetylglucosamine enolpyruvyl transferase (COG0766; EC 2.5.1.7): OCEPR_RS11210 (WP_013458845.1, 424 aa)
  phosphoenolpyruvate + UDP-N-acetyl-alpha-D-glucosamine = UDP-N-acetyl-3-O-(1-carboxyvinyl)-alpha-D-glucosamine + phosphate
- MurB, UDP-N-acetylmuramate dehydrogenase (COG0812; 1.3.1.98): OCEPR_RS06445 (WP_013457902.1, 279 aa)
  UDP-N-acetyl-alpha-D-muramate + NADP(+) = UDP-N-acetyl-3-O-(1-carboxyvinyl)-alpha-D-glucosamine + NADPH + H(+)
- MurC, UDP-N-acetylmuramate-alanine ligase (COG0773; EC 6.3.2.8): OCEPR_RS06440 (WP_013457901.1, 450 aa)
  UDP-N-acetyl-alpha-D-muramate + L-alanine + ATP = UDP-N-acetyl-alpha-D-muramoyl-L-alanine + ADP + phosphate + H(+)
- MurD, UDP-N-acetylmuramoylalanine-D-glutamate ligase (COG0771; EC 6.3.2.9): OCEPR_RS06425 (WP_013457898.1, 418 aa)
  UDP-N-acetyl-alpha-D-muramoyl-L-alanine + D-glutamate + ATP = UDP-N-acetyl-alpha-D-muramoyl-L-alanyl-D-glutamate + ADP + phosphate + H(+)
- MurE, UDP-N-acetylmuramyl tripeptide synthase (COG0769; EC 6.3.2.13): OCEPR_RS07875 (WP_013458182.1, 477 aa)
  UDP-N-acetyl-alpha-D-muramoyl-L-alanyl-D-glutamate + meso-2,6-diaminopimelate + ATP = UDP-N-acetyl-alpha-D-muramoyl-L-alanyl-gamma-D-glutamyl-meso-2,6-diaminopimelate + ADP + phosphate + H(+)
- MurF, UDP-N-acetylmuramyl pentapeptide synthase (COG0770; EC 6.3.2.10): OCEPR_RS06410 (WP_148229275.1, 426 aa)
  UDP-N-acetyl-alpha-D-muramoyl-L-alanyl-gamma-D-glutamyl-L-lysine + D-alanyl-D-alanine + ATP = UDP-N-acetyl-alpha-D-muramoyl-L-alanyl-gamma-D-glutamyl-L-lysyl-D-alanyl-D-alanine + ADP + phosphate + H(+)
- Rfe, UDP-N-acetylmuramyl pentapeptide phosphotransferase/UDP-N-acetylglucosamine-1-phosphate transferase (COG0472; EC 2.7.8.13): OCEPR_RS03605 (WP_013457343.1, 365 aa), OCEPR_RS06420 (WP_013457897.1, 287 aa)
  UDP-N-acetyl-alpha-D-muramoyl-L-alanyl-gamma-D-glutamyl-L-lysyl-D-alanyl-D-alanine + di-trans,octa-cis-undecaprenyl phosphate = Mur2Ac(oyl-L-Ala-gamma-D-Glu-L-Lys-D-Ala-D-Ala)-di-trans,octa-cis-undecaprenyl diphosphate + UMP
- MurG, UDP-N-acetylglucosamine:LPS N-acetylglucosamine transferase (COG0707; EC 2.4.1.227): OCEPR_RS06435 (WP_013457900.1, 351 aa), OCEPR_RS13055 (WP_013458711.1, 365 aa)
  Mur2Ac(oyl-L-Ala-gamma-D-Glu-L-Lys-D-Ala-D-Ala)-di-trans,octa-cis-undecaprenyl diphosphate + UDP-N-acetyl-alpha-D-glucosamine = beta-D-GlcNAc-(1->4)-Mur2Ac(oyl-L-Ala-gamma-D-Glu-L-Lys-D-Ala-D-Ala)-di-trans,octa-cis-undecaprenyl diphosphate + UDP + H(+)
- MurI, Glutamate racemase (COG0796; EC 5.1.1.3): OCEPR_RS09660 (WP_013458534.1, 260 aa)
  L-glutamate = D-glutamate
- DdlA, D-alanine-D-alanine ligase (COG1181; EC 6.3.2.4): OCEPR_RS09785 (WP_013458558.1, 323 aa)
  2 D-alanine + ATP = D-alanyl-D-alanine + ADP + phosphate + H(+)
- Alr, Alanine racemase (COG0787; EC 5.1.1.1): OCEPR_RS07725 (WP_013458153.1, 358 aa)
  L-alanine = D-alanine

Pathway or system: Mureine biosynthesis.
